A KEGG organism pathway
Organism: Stieleria maiorica (Prokaryotes > Bacteria > Planctomycetota > Stieleria)
The steps and any description are KEGG's general ones. This genome's genes are matched to them by orthology.

## Reaction sequence 1 (genes listed for only part of it)
(1) D-Ribulose 5-phosphate + Formaldehyde <=> D-arabino-Hex-3-ulose 6-phosphate (R05338, EC 4.1.2.43). Catalysed by 3-hexulose-6-phosphate synthase: hxlA (Mal15_00440).
(2) D-arabino-Hex-3-ulose 6-phosphate => D-Fructose 6-phosphate. Reaction R05339. No gene is listed for this step.
(3) D-Fructose 6-phosphate => D-Fructose 1,6-bisphosphate. ATP + D-Fructose 6-phosphate <=> ADP + D-Fructose 1,6-bisphosphate (R00756, EC 2.7.1.11). Catalysed by ATP-dependent phosphofructokinase / diphosphate-dependent phosphofructokinase: pfkA1_2 (Mal15_49720), pfkA1_1 (Mal15_08350).
(4) D-Fructose 1,6-bisphosphate <=> D-Glyceraldehyde 3-phosphate. D-Fructose 1,6-bisphosphate <=> Glycerone phosphate + D-Glyceraldehyde 3-phosphate (R01068, EC 4.1.2.13). Catalysed by fructose-bisphosphate aldolase, class II: fda (Mal15_09430); fructose-bisphosphate aldolase, class I: fbaB (Mal15_00630).

## Reaction sequence 2 (genes listed for only part of it)
(1) D-Glyceraldehyde 3-phosphate => (5-Formylfuran-3-yl)methyl phosphate. (5-Formylfuran-3-yl)methyl phosphate + Orthophosphate + 2 H2O <=> 2 D-Glyceraldehyde 3-phosphate (R10935, EC 4.2.3.153). Catalysed by (5-formylfuran-3-yl)methyl phosphate synthase: Mal15_51560.
(2) (5-Formylfuran-3-yl)methyl phosphate => [5-(Aminomethyl)furan-3-yl]methyl phosphate. Reaction R11038. No gene is listed for this step.
(3) [5-(Aminomethyl)furan-3-yl]methyl phosphate => [5-(Aminomethyl)furan-3-yl]methyl diphosphate. Reaction R11039. No gene is listed for this step.
(4) New starting compound: L-Tyrosine => Tyramine. Reaction R00736. No gene is listed for this step.
(5) Tyramine => gamma-Glutamyltyramine. ATP + Tyramine + L-Glutamate <=> ADP + Orthophosphate + gamma-Glutamyltyramine (R10902, EC 6.3.4.24). Catalysed by tyramine---L-glutamate ligase: Mal15_10170.
(6) [5-(Aminomethyl)furan-3-yl]methyl diphosphate + gamma-Glutamyltyramine => (4-{4-[2-(gamma-L-Glutamylamino)ethyl]phenoxymethyl}furan-2-yl)methanamine. [5-(Aminomethyl)furan-3-yl]methyl diphosphate + gamma-Glutamyltyramine <=> (4-{4-[2-(gamma-L-Glutamylamino)ethyl]phenoxymethyl}furan-2-yl)methanamine + Diphosphate (R11040, EC 2.5.1.131). Catalysed by (4-(4-[2-(gamma-L-glutamylamino)ethyl]phenoxymethyl)furan-2-yl)methanamine synthase: Mal15_10180.

## Reaction sequence 3 (genes listed for only part of it)
(1) 3-Phospho-D-glycerate => 3-Phosphonooxypyruvate. 3-Phospho-D-glycerate + NAD+ <=> 3-Phosphonooxypyruvate + NADH + H+ (R01513, EC 1.1.1.95). Catalysed by D-3-phosphoglycerate dehydrogenase / 2-oxoglutarate reductase: serA (Mal15_61920).
(2) 3-Phosphonooxypyruvate => O-Phospho-L-serine. O-Phospho-L-serine + 2-Oxoglutarate <=> 3-Phosphonooxypyruvate + L-Glutamate (R04173, EC 2.6.1.52). Catalysed by phosphoserine aminotransferase: serC (Mal15_61910).
(3) O-Phospho-L-serine => L-Serine. Reaction R00582. No gene is listed for this step.

## Further reactions
* Glycine => L-Serine. 5,10-Methylenetetrahydrofolate + Glycine + H2O <=> Tetrahydrofolate + L-Serine (R00945, EC 2.1.2.1). Catalysed by glycine hydroxymethyltransferase: glyA (Mal15_56960).
* L-Serine => Hydroxypyruvate. L-Serine + Glyoxylate <=> Hydroxypyruvate + Glycine (R00588, EC 2.6.1.45). Catalysed by alanine-glyoxylate transaminase / serine-glyoxylate transaminase / serine-pyruvate transaminase: pucG (Mal15_21760).
* 2-Phospho-D-glycerate <=> Phosphoenolpyruvate. 2-Phospho-D-glycerate <=> Phosphoenolpyruvate + H2O (R00658, EC 4.2.1.11). Catalysed by enolase 1/2/3: eno (Mal15_27660).
* Oxaloacetate => (S)-Malate. (S)-Malate + NAD+ <=> Oxaloacetate + NADH + H+ (R00342, EC 1.1.1.37). Catalysed by malate dehydrogenase: mdh_1 (Mal15_13220).
* CO2 => Formylmethanofuran. Formylmethanofuran + 2 Oxidized ferredoxin + H2O <=> Methanofuran + 2 Reduced ferredoxin + CO2 + 2 H+ (R03015, EC 1.2.7.12). Catalysed by formylmethanofuran dehydrogenase subunit A: fhcA (Mal15_58930); formylmethanofuran dehydrogenase subunit C: fhcC (Mal15_58910).
* Formylmethanofuran => 5-Formyl-5,6,7,8-tetrahydromethanopterin. Formylmethanofuran + 5,6,7,8-Tetrahydromethanopterin <=> Methanofuran + 5-Formyl-5,6,7,8-tetrahydromethanopterin (R03390, EC 2.3.1.101). Catalysed by formylmethanofuran--tetrahydromethanopterin N-formyltransferase: fhcD (Mal15_58920).
* 5-Formyl-5,6,7,8-tetrahydromethanopterin <=> 5,10-Methenyltetrahydromethanopterin. 5,10-Methenyltetrahydromethanopterin + H2O <=> 5-Formyl-5,6,7,8-tetrahydromethanopterin + H+ (R03464, EC 3.5.4.27). Catalysed by methenyltetrahydromethanopterin cyclohydrolase: mch (Mal15_33980).
* Acetate <=> Acetyl phosphate. ATP + Acetate <=> ADP + Acetyl phosphate (R00315, EC 2.7.2.1). Catalysed by acetate kinase: ackA_1 (Mal15_28130), ackA_2 (Mal15_46820).
* Acetyl phosphate <=> Acetyl-CoA. Acetyl-CoA + Orthophosphate <=> CoA + Acetyl phosphate (R00230, EC 2.3.1.8). Catalysed by phosphate acetyltransferase: pta (Mal15_28120).
* Acetate <=> Acetyl-CoA. ATP + Acetate + CoA <=> AMP + Diphosphate + Acetyl-CoA (R00235, EC 6.2.1.1). Catalysed by acetyl-CoA synthetase: acsA_1 (Mal15_31340).
* (2R)-O-Phospho-3-sulfolactate => (2R)-3-Sulfolactate. (2R)-O-Phospho-3-sulfolactate + H2O <=> (2R)-3-Sulfolactate + Orthophosphate (R05789, EC 3.1.3.71). Catalysed by 2-phosphosulfolactate phosphatase: comB (Mal15_52340).
* (2R)-3-Sulfolactate => 3-Sulfopyruvate. (2R)-3-Sulfolactate + NAD+ <=> 3-Sulfopyruvate + NADH + H+ (R07136, EC 1.1.1.37). Catalysed by malate dehydrogenase: mdh_1.
* L-Serine => 5,10-Methylenetetrahydromethanopterin. L-Serine + 5,6,7,8-Tetrahydromethanopterin <=> 5,10-Methylenetetrahydromethanopterin + Glycine + H2O (R09099, EC 2.1.2.1). Catalysed by glycine hydroxymethyltransferase: glyA.
* 5,10-Methylenetetrahydromethanopterin => 5,10-Methenyltetrahydromethanopterin. 5,10-Methylenetetrahydromethanopterin + NADP+ <=> 5,10-Methenyltetrahydromethanopterin + NADPH (R08059, EC 1.5.1.-). Catalysed by methylenetetrahydrofolate/methylenetetrahydromethanopterin dehydrogenase (NADP+): mtdA (Mal15_51970).
* 2-Phospho-D-glycerate <=> 3-Phospho-D-glycerate (R01518, EC 5.4.2.12). Catalysed by 2,3-bisphosphoglycerate-independent phosphoglycerate mutase: gpmI (Mal15_22520); 2,3-bisphosphoglycerate-independent phosphoglycerate mutase: Mal15_20760.
* Formylmethanofuran => Formate. Formylmethanofuran + H2O <=> Formate + Methanofuran (R08060, EC 1.2.7.12). Catalysed by formylmethanofuran dehydrogenase subunit A: fhcA; formylmethanofuran dehydrogenase subunit C: fhcC.
* Pyruvate => Phosphoenolpyruvate. ATP + Pyruvate + H2O <=> AMP + Phosphoenolpyruvate + Orthophosphate (R00199, EC 2.7.9.2). Catalysed by pyruvate, water dikinase: ppsA (Mal15_58390).
* 5,6,7,8-Tetrahydromethanopterin + Formaldehyde => 5,10-Methylenetetrahydromethanopterin. 5,6,7,8-Tetrahydromethanopterin + Formaldehyde <=> 5,10-Methylenetetrahydromethanopterin + H2O (R08058, EC 4.2.1.147). Catalysed by 5,6,7,8-tetrahydromethanopterin hydro-lyase: fae_1 (Mal15_24190), fae_2 (Mal15_51960).
* Methylamine => N-Methyl-L-glutamate. Methylamine + L-Glutamate <=> Ammonia + N-Methyl-L-glutamate (R01586, EC 2.1.1.21). Catalysed by methylamine---glutamate N-methyltransferase subunit B: Mal15_57180.

This pathway is Methane metabolism - Stieleria maiorica.
KEGG pathway smam00680
Class: Metabolism > Energy metabolism
